Organism: Vanessa tameamea. Proteins placed by automatic annotation (unreviewed entries).

Sub-pathway: (R)-lactate from methylglyoxal
Step 1 of 2: lactoylglutathione lyase (EC 4.4.1.5). Genes: Glo1 (A0A8B8IY59)
  (R)-S-lactoylglutathione = methylglyoxal + glutathione [RHEA:19069]

Pathway: methylglyoxal degradation (secondary metabolite metabolism) in Vanessa tameamea.
